A KEGG organism pathway
Organism: Halobellus limi (Prokaryotes > Archaea > Methanobacteriota > Halobellus)
Projected from a reference pathway through KEGG orthologs, so not all of it need apply to this organism.

Reaction sequence 1 (genes listed for only part of it)
(1) GTP => 2,5-Diamino-6-(5-phospho-D-ribosylamino)pyrimidin-4(3H)-one. Reaction R00425. No gene is listed for this step.
(2) 2,5-Diamino-6-(5-phospho-D-ribosylamino)pyrimidin-4(3H)-one => 2,5-Diamino-6-(5-phospho-D-ribitylamino)pyrimidin-4(3H)-one. 2,5-Diamino-6-(5-phospho-D-ribosylamino)pyrimidin-4(3H)-one + NADH + H+ <=> 2,5-Diamino-6-(5-phospho-D-ribitylamino)pyrimidin-4(3H)-one + NAD+ (R09375, EC 1.1.1.302). Catalysed by 2,5-diamino-6-(ribosylamino)-4(3H)-pyrimidinone 5'-phosphate reductase: DV707_07160. Alternatively: 2,5-Diamino-6-(5-phospho-D-ribosylamino)pyrimidin-4(3H)-one + NADPH + H+ <=> 2,5-Diamino-6-(5-phospho-D-ribitylamino)pyrimidin-4(3H)-one + NADP+ (R09376, EC 1.1.1.302). Catalysed by 2,5-diamino-6-(ribosylamino)-4(3H)-pyrimidinone 5'-phosphate reductase: DV707_07160.
(3) 2,5-Diamino-6-(5-phospho-D-ribitylamino)pyrimidin-4(3H)-one => 5-Amino-6-(5'-phospho-D-ribitylamino)uracil. Reaction R09377. No gene is listed for this step.
(4) 5-Amino-6-(5'-phospho-D-ribitylamino)uracil => 5-Amino-6-(1-D-ribitylamino)uracil. Reaction R07280. No gene is listed for this step.
(5) New starting compound: D-Ribulose 5-phosphate => L-3,4-Dihydroxybutan-2-one 4-phosphate. D-Ribulose 5-phosphate <=> L-3,4-Dihydroxybutan-2-one 4-phosphate + Formate (R07281, EC 4.1.99.12). Catalysed by 3,4-dihydroxy 2-butanone 4-phosphate synthase: ribB (DV707_02585).
(6) 5-Amino-6-(1-D-ribitylamino)uracil + L-3,4-Dihydroxybutan-2-one 4-phosphate => 6,7-Dimethyl-8-(D-ribityl)lumazine. 5-Amino-6-(1-D-ribitylamino)uracil + L-3,4-Dihydroxybutan-2-one 4-phosphate <=> 6,7-Dimethyl-8-(D-ribityl)lumazine + 2 H2O + Orthophosphate (R04457, EC 2.5.1.78). Catalysed by 6,7-dimethyl-8-ribityllumazine synthase: DV707_08665.
(7) 6,7-Dimethyl-8-(D-ribityl)lumazine => Riboflavin. 2 6,7-Dimethyl-8-(D-ribityl)lumazine <=> Riboflavin + 5-Amino-6-(1-D-ribitylamino)uracil (R00066, EC 2.5.1.9). Catalysed by riboflavin synthase: DV707_13730.
(8) Riboflavin => FMN. Reaction R00549. No gene is listed for this step.
(9) FMN => FAD. ATP + FMN <=> Diphosphate + FAD (R00161, EC 2.7.7.2). Catalysed by FAD synthetase: DV707_11065.

Further reactions
GTP => 2-Amino-5-formylamino-6-(5-phospho-D-ribosylamino)pyrimidin-4(3H)-one. GTP + 3 H2O <=> 2-Amino-5-formylamino-6-(5-phospho-D-ribosylamino)pyrimidin-4(3H)-one + 2 Orthophosphate (R07306, EC 3.5.4.29). Catalysed by GTP cyclohydrolase IIa: DV707_08865.
Riboflavin => FMN. CTP + Riboflavin <=> CDP + FMN (R08574, EC 2.7.1.161). Catalysed by riboflavin kinase, archaea type: DV707_02580.
Dimethylallyl diphosphate => Dimethylallyl phosphate. Dimethylallyl diphosphate + H2O <=> Dimethylallyl phosphate + Orthophosphate (R12896, EC 3.6.1.-). Catalysed by ADP-ribose diphosphatase: DV707_02105, DV707_02485.

The pathway described above: Riboflavin metabolism - Halobellus limi
KEGG pathway hlm00740
Class: Metabolism > Metabolism of cofactors and vitamins
